Organism: Spirodela polyrhiza
Source: MapMan bin assignment (MapMan store resource 545)

Genes assigned to this bin (2):
- spipo23g0034500
- spipo6g0066300

MapMan bin: Chromatin organisation > post-translational histone modification > histone acetylation > HD1-type histone deacetylase family > class-I histone deacetylase activities > HDA9-PWR deacetylation complex > component PWR
Identifier: 12.3.2.3.1.1.2
Parent bin: Chromatin organisation > post-translational histone modification > histone acetylation > HD1-type histone deacetylase family > class-I histone deacetylase activities > HDA9-PWR deacetylation complex
